Organism: Solanum tuberosum
Source: MapMan bin assignment (Mercator4 v7, UniTato)

Indole-3-acetic acid-amido synthetase *(GH3) (6):
Soltu.DM.01G046770, Soltu.DM.02G028070, Soltu.DM.07G018500, Soltu.DM.07G025190, Soltu.DM.10G002020, Soltu.DM.12G022190

2 (3):
Soltu.DM.02G011100, Soltu.DM.02G011120, Soltu.DM.10G027020

Indole-3-acetic acid amidohydrolase *(ILR) (8):
Soltu.DM.01G000810, Soltu.DM.01G000820, Soltu.DM.03G036010, Soltu.DM.05G007540, Soltu.DM.06G015620, Soltu.DM.06G028390, Soltu.DM.10G027770, Soltu.DM.12G025660

Methylation (4):
Soltu.DM.07G026690, Soltu.DM.12G021420, Soltu.DM.03G013560, Soltu.DM.06G012010

MapMan bin: Phytohormone action > auxin > conjugation and degradation
Identifier: 10.2.3
Parent bin: Phytohormone action > auxin
Child terms with annotated genes: Phytohormone action > auxin > conjugation and degradation > indole-3-acetic acid-amido synthetase *(GH3) (6); 10 > 2 > 3 > 2 (3); Phytohormone action > auxin > conjugation and degradation > indole-3-acetic acid amidohydrolase *(ILR) (8); Phytohormone action > auxin > conjugation and degradation > methylation (4)
